Pathway: Nitrotoluene degradation - Kluyvera cryocrescens
KEGG pathway kcy00633
Organism: Kluyvera cryocrescens (Prokaryotes > Bacteria > Enterobacteria > Kluyvera)
Genes are placed on KEGG's reference pathway by orthology. The organism may not use every step.
Class: Metabolism > Xenobiotics biodegradation and metabolism

Reactions:
* Trinitrotoluene => 4-Hydroxylamino-2,6-dinitrotoluene. Trinitrotoluene + 2 NADPH + 2 H+ <=> 4-Hydroxylamino-2,6-dinitrotoluene + 2 NADP+ + H2O (R08014, EC 1.-.-.-). Catalysed by nitroreductase: nfsA (RIN60_15580); nitroreductase / dihydropteridine reductase: nfsB (RIN60_16960); N-ethylmaleimide reductase: RIN60_00590, RIN60_12355.
* Trinitrotoluene => 4-Hydroxylamino-2,6-dinitrotoluene. Trinitrotoluene + 2 NADH + 2 H+ <=> 4-Hydroxylamino-2,6-dinitrotoluene + 2 NAD+ + H2O (R08017, EC 1.-.-.-). Catalysed by nitroreductase: nfsA; nitroreductase / dihydropteridine reductase: nfsB; N-ethylmaleimide reductase: RIN60_00590, RIN60_12355.
* Trinitrotoluene => 2-Hydroxylamino-4,6-dinitrotoluene. Trinitrotoluene + 2 NADH + 2 H+ <=> 2-Hydroxylamino-4,6-dinitrotoluene + 2 NAD+ + H2O (R08042, EC 1.-.-.-). Catalysed by nitroreductase: nfsA; nitroreductase / dihydropteridine reductase: nfsB; N-ethylmaleimide reductase: RIN60_00590, RIN60_12355.
